Organism: Candidatus Planktophila vernalis. Proteins placed by automatic annotation (unreviewed entries).

Sub-pathway: dimethylallyl diphosphate from (2E)-4-hydroxy-3-methylbutenyl diphosphate
Step 1 of 1: 4-hydroxy-3-methylbut-2-enyl diphosphate reductase (EC 1.17.7.4). Genes: ispH (A7sIIA15_05990, A0A249KUL1)
  isopentenyl diphosphate + 2 oxidized [2Fe-2S]-[ferredoxin] + H2O = (2E)-4-hydroxy-3-methylbut-2-enyl diphosphate + 2 reduced [2Fe-2S]-[ferredoxin] + 2 H(+) [RHEA:24488]
  dimethylallyl diphosphate + 2 oxidized [2Fe-2S]-[ferredoxin] + H2O = (2E)-4-hydroxy-3-methylbut-2-enyl diphosphate + 2 reduced [2Fe-2S]-[ferredoxin] + 2 H(+) [RHEA:24825]

Pathway: dimethylallyl diphosphate biosynthesis (isoprenoid biosynthesis) in Candidatus Planktophila vernalis.
